Organism: Homo sapiens
Category: Metabolite Pathway / Drug Action

Summary
Atomoxetine, also known as Strattera, is a selective norepinephrine reuptake inhibitor (SNRI). It is used in the management of attention deficit hyperactivity disorder (ADHD). Although the underlying pathophysiology that causes ADHD remains undefined, evidence suggests that dysregulation in noradrenergic and dopaminergic pathways plays a critical role. Due to atomoxetine's noradrenergic activity, it also has effects on the cardiovascular system such as increased blood pressure and tachycardia. Atomoxetine binds to the sodium-dependent noradrenaline transporter, this prevents the noradrenaline reuptake in the presynaptic neurons. In consequence, there is more norepinephrine available in the synapses and in the brain in general. This will increase the activation of alpha-adrenergic receptors in the postsynaptic neurons. This activation decreases the inattention of ADHD patients. This drug is administered as an oral capsule.

Proteins
Alpha-1A adrenergic receptor (ADRA1A, P35348); Beta-1 adrenergic receptor (ADRB1, P08588); Beta-2 adrenergic receptor (ADRB2, P07550); Sodium-dependent noradrenaline transporter (SLC6A2, P23975); Synaptic vesicular amine transporter (SLC18A2, Q05940); Voltage-dependent P/Q-type calcium channel subunit alpha-1A (CACNA1A, O00555); Voltage-dependent L-type calcium channel subunit beta-1 (CACNB1, Q02641); Voltage-dependent calcium channel subunit alpha-2/delta-2 (CACNA2D2, Q9NY47); Aromatic-L-amino-acid decarboxylase (DDC, P20711); Dopamine beta-hydroxylase (DBH, P09172); Tyrosine 3-monooxygenase (TH, P07101)

Compounds and other labels in the diagram
Ascorbic acid; Atomoxetine; Calcium; Carbon dioxide; Copper; Dehydroascorbic acid; Dihydrobiopterin; Dopamine; L-Dopa; L-Tyrosine; Norepinephrine; Oxygen; Pyridoxal 5'-phosphate; Pyrroloquinoline quinone; Tetrahydrobiopterin; Water

Reactions among these elements
1. L-Tyrosine => L-Dopa; catalyst: Tyrosine 3-monooxygenase (TH)
2. L-Dopa => Dopamine + Carbon dioxide; catalyst: Aromatic-L-amino-acid decarboxylase (DDC)
3. Dopamine + Ascorbic acid + Oxygen => Norepinephrine + Dehydroascorbic acid + Water; catalyst: Dopamine beta-hydroxylase (DBH)

References
PMID 29126136, PMID 26859445, PMID 27721971, PMID 24732041, PMID 21550021, PMID 30633928, PMID 23933039, PMID 2590185, PMID 1612608, PMID 1540578, PMID 10490716, PMID 15164053, PMID 3443096, PMID 2887169

Pathway: Atomoxetine Action Pathway (New) (SMP0126353, PW127948)